# Valine, leucine and isoleucine biosynthesis - Vreelandella titanicae
KEGG pathway htt00290
Organism: Vreelandella titanicae (Prokaryotes > Bacteria > other Gammaproteobacteria > Vreelandella)
Projected from a reference pathway through KEGG orthologs, so not all of it need apply to this organism.
Only part of this genome's gene assignments is listed here.
Class: Metabolism > Amino acid metabolism

[Valine/isoleucine biosynthesis, pyruvate => valine / 2-oxobutanoate => isoleucine (module M00019, complete in this genome)]
1. Pyruvate => (S)-2-Acetolactate. (S)-2-Acetolactate + CO2 <=> 2 Pyruvate (R00226, EC 2.2.1.6). Catalysed by acetolactate synthase I/II/III large subunit: HZS52_08940, HZS52_09655, HZS52_23225; acetolactate synthase I/III small subunit: ilvN (HZS52_09660).
2. (S)-2-Acetolactate <=> 3-Hydroxy-3-methyl-2-oxobutanoic acid (R05071, EC 1.1.1.86). Catalysed by ketol-acid reductoisomerase: ilvC (HZS52_22490).
3. 3-Hydroxy-3-methyl-2-oxobutanoic acid <=> (R)-2,3-Dihydroxy-3-methylbutanoate. (R)-2,3-Dihydroxy-3-methylbutanoate + NADP+ <=> 3-Hydroxy-3-methyl-2-oxobutanoic acid + NADPH + H+ (R04440, EC 1.1.1.86). Catalysed by ketol-acid reductoisomerase: ilvC.
- Alternative to steps 2-3: (S)-2-Acetolactate => (R)-2,3-Dihydroxy-3-methylbutanoate. (R)-2,3-Dihydroxy-3-methylbutanoate + NADP+ <=> (S)-2-Acetolactate + NADPH + H+ (R04439, EC 1.1.1.86). Catalysed by ketol-acid reductoisomerase: ilvC.
4. (R)-2,3-Dihydroxy-3-methylbutanoate => 3-Methyl-2-oxobutanoic acid. (R)-2,3-Dihydroxy-3-methylbutanoate <=> 3-Methyl-2-oxobutanoic acid + H2O (R04441, EC 4.2.1.9). Catalysed by dihydroxy-acid dehydratase: ilvD (HZS52_12895), ilvD (HZS52_20835).
5. 3-Methyl-2-oxobutanoic acid => L-Valine. L-Valine + 2-Oxoglutarate <=> 3-Methyl-2-oxobutanoic acid + L-Glutamate (R01214, EC 2.6.1.42). Catalysed by branched-chain amino acid aminotransferase: HZS52_00670, HZS52_01210, HZS52_02460.
6. New starting compound: 2-Oxobutanoate => (S)-2-Aceto-2-hydroxybutanoate. Pyruvate + 2-Oxobutanoate <=> (S)-2-Aceto-2-hydroxybutanoate + CO2 (R08648, EC 2.2.1.6). Catalysed by acetolactate synthase I/II/III large subunit: HZS52_08940, HZS52_09655, HZS52_23225; acetolactate synthase I/III small subunit: ilvN.
7. (S)-2-Aceto-2-hydroxybutanoate <=> (R)-3-Hydroxy-3-methyl-2-oxopentanoate (R05069, EC 1.1.1.86). Catalysed by ketol-acid reductoisomerase: ilvC.
8. (R)-3-Hydroxy-3-methyl-2-oxopentanoate <=> (R)-2,3-Dihydroxy-3-methylpentanoate. (R)-2,3-Dihydroxy-3-methylpentanoate + NADP+ <=> (R)-3-Hydroxy-3-methyl-2-oxopentanoate + NADPH + H+ (R05068, EC 1.1.1.86). Catalysed by ketol-acid reductoisomerase: ilvC.
9. (R)-2,3-Dihydroxy-3-methylpentanoate => (S)-3-Methyl-2-oxopentanoic acid. (R)-2,3-Dihydroxy-3-methylpentanoate <=> (S)-3-Methyl-2-oxopentanoic acid + H2O (R05070, EC 4.2.1.9). Catalysed by dihydroxy-acid dehydratase: ilvD.
10. (S)-3-Methyl-2-oxopentanoic acid => L-Isoleucine. L-Isoleucine + 2-Oxoglutarate <=> (S)-3-Methyl-2-oxopentanoic acid + L-Glutamate (R02199, EC 2.6.1.42). Catalysed by branched-chain amino acid aminotransferase: HZS52_00670, HZS52_01210, HZS52_02460.

[Leucine biosynthesis, 2-oxoisovalerate => 2-oxoisocaproate (module M00432, complete in this genome)]
1. 3-Methyl-2-oxobutanoic acid + Acetyl-CoA => alpha-Isopropylmalate. alpha-Isopropylmalate + CoA <=> Acetyl-CoA + 3-Methyl-2-oxobutanoic acid + H2O (R01213, EC 2.3.3.13). Catalysed by 2-isopropylmalate synthase: HZS52_11085, leuA (HZS52_19665).
2. alpha-Isopropylmalate <=> (2R,3S)-3-Isopropylmalate. alpha-Isopropylmalate <=> 2-Isopropylmaleate + H2O (R03968, EC 4.2.1.33). Catalysed by 3-isopropylmalate/(R)-2-methylmalate dehydratase large subunit: leuC (HZS52_01070), leuC (HZS52_15590); 3-isopropylmalate/(R)-2-methylmalate dehydratase small subunit: leuD (HZS52_01065), leuD (HZS52_15595). Then: (2R,3S)-3-Isopropylmalate <=> 2-Isopropylmaleate + H2O (R04001, EC 4.2.1.33). Catalysed by 3-isopropylmalate/(R)-2-methylmalate dehydratase large subunit: leuC; 3-isopropylmalate/(R)-2-methylmalate dehydratase small subunit: leuD.
3. (2R,3S)-3-Isopropylmalate => 4-Methyl-2-oxopentanoate. (2R,3S)-3-Isopropylmalate + NAD+ <=> (2S)-2-Isopropyl-3-oxosuccinate + NADH + H+ (R04426, EC 1.1.1.85). Catalysed by 3-isopropylmalate dehydrogenase: leuB (HZS52_15600). Then: 4-Methyl-2-oxopentanoate + CO2 <=> (2S)-2-Isopropyl-3-oxosuccinate (R01652). Non-enzymatic.

[Isoleucine biosynthesis, pyruvate => 2-oxobutanoate (module M00535, partly present)]
1. Pyruvate => (R)-2-Methylmalate. Reaction R07399.
2. (R)-2-Methylmalate => 2-Methylmaleate. (R)-2-Methylmalate <=> 2-Methylmaleate + H2O (R03896, EC 4.2.1.35). Catalysed by 3-isopropylmalate/(R)-2-methylmalate dehydratase large subunit: leuC; 3-isopropylmalate/(R)-2-methylmalate dehydratase small subunit: leuD.
3. 2-Methylmaleate => D-erythro-3-Methylmalate. 2-Methylmaleate + H2O <=> D-erythro-3-Methylmalate (R03898, EC 4.2.1.35). Catalysed by 3-isopropylmalate/(R)-2-methylmalate dehydratase large subunit: leuC; 3-isopropylmalate/(R)-2-methylmalate dehydratase small subunit: leuD.
4. D-erythro-3-Methylmalate => 2-Oxobutanoate. 2-Oxobutanoate + CO2 + NADH + H+ <=> D-erythro-3-Methylmalate + NAD+ (R00994, EC 1.1.1.85). Catalysed by 3-isopropylmalate dehydrogenase: leuB.

[Further reactions]
- L-Threonine => 2-Oxobutanoate. L-Threonine <=> 2-Oxobutanoate + Ammonia (R00996, EC 4.3.1.19). Catalysed by threonine dehydratase: ilvA (HZS52_04265).
- 3-Methyl-2-oxobutanoic acid <=> L-Valine. L-Valine + Pyruvate <=> 3-Methyl-2-oxobutanoic acid + L-Alanine (R01215, EC 2.6.1.66). Catalysed by alanine-synthesizing transaminase: HZS52_21625.
- L-Leucine <=> 4-Methyl-2-oxopentanoate. L-Leucine + 2-Oxoglutarate <=> 4-Methyl-2-oxopentanoate + L-Glutamate (R01090, EC 2.6.1.42). Catalysed by branched-chain amino acid aminotransferase: HZS52_00670, HZS52_01210, HZS52_02460.

[Modules complete in this genome]
- Valine/isoleucine biosynthesis, pyruvate => valine / 2-oxobutanoate => isoleucine (M00019)
- Isoleucine biosynthesis, threonine => 2-oxobutanoate => isoleucine (M00570)
- Leucine biosynthesis, 2-oxoisovalerate => 2-oxoisocaproate (M00432)
